Lipoprotein biosynthesis (signal peptide cleavage) in Gluconacetobacter azotocaptans

Class: Protein modification. Proteins placed by automatic annotation (unreviewed entries).

Other members. Genes: lspA (HLH34_16355, A0A7W4JV80)
